beta-Lactam resistance - Chroococcidiopsis thermalis
KEGG pathway cthe01501
Organism: Chroococcidiopsis thermalis (Prokaryotes > Bacteria > Cyanobacteriota > Chroococcidiopsis)
Derived from the reference map by orthology, which does not show that the pathway is active here.
Class: Human Diseases > Drug resistance: antimicrobial

[Interactions and regulation (reference wiring, genes placed by orthology)]
  Chro_3951 [penP]/Chro_1426 [penP] inhibits beta-Lactam antibiotics.
  beta-Lactam antibiotics inhibits Chro_0349 [mrcA], Chro_1357 [mrdA] and Chro_0050 [ftsI].
  beta-Lactam antibiotics indirectly activates Chro_2638 [ampG]/Chro_2858 [ampG].

[Genes]
  Chro_2638: major facilitator superfamily MFS_1 [K08218]
  Chro_2858: major facilitator transporter [K08218]
  Chro_3951: beta-lactamase [K17836; EC 3.5.2.6]
  Chro_1426: beta-lactamase [K17836; EC 3.5.2.6]
  Chro_0349: penicillin-binding protein, 1A family [K05366; EC 2.4.99.28, 3.4.16.4]
  Chro_1357: peptidoglycan glycosyltransferase [K05515; EC 3.4.16.4]
  Chro_0050: penicillin-binding protein transpeptidase [K03587; EC 3.4.16.4]
